A KEGG organism pathway
Organism: Betta splendens (Siamese fighting fish) (Eukaryotes > Animals > Fishes > other Teleostei)
The steps and any description are KEGG's general ones. This genome's genes are matched to them by orthology.

## Interactions and regulation (reference wiring, genes placed by orthology)
- tnfa activates tnfrsf1a/si:ch211-112c15.8 and tnfrsf1b.
- tnfrsf1a/si:ch211-112c15.8 activates tradd.
- tradd activates traf2b/114845605 [TRAF2]/114866528 [TRAF2].
- traf2b/114845605 [TRAF2]/114866528 [TRAF2] indirectly activates mtor, mapk8a group (mapk8a, mapk8b, mapk9, mapk10) and ikbkb group (ikbkb, ikbkg, 114845361 [IKBKA], 114870842 [IKBKA]).
- mtor inhibits irs4b group (irs4b, irs2b, si:ch73-335l21.1, si:ch211-284e13.4, 114846348 [IRS2]).
- ikbkb group activates nfkbiab/nfkbie/114849518 [NFKBIA] by phosphorylation.
- ikbkb group inhibits irs4b group by phosphorylation.
- mapk8a group inhibits irs4b group by phosphorylation.
- tnfrsf1b activates traf2b/114845605 [TRAF2]/114866528 [TRAF2].
- nfkb1/rela dissociates from nfkbiab/nfkbie/114849518 [NFKBIA].
- nfkb1/rela induces expression of socs3b/socs3a.
- socs3b/socs3a inhibits irs4b group, lepr and jak2b/jak2a.
- lepr activates jak2b/jak2a.
- lepr indirectly activates pparab/114861502 [NR1C1] and stk11.
- jak2b/jak2a activates stat3 and ptpn11b/ptpn11a by phosphorylation.
- stat3 induces expression of socs3b/socs3a, 114849221 [POMC]/114851167 [POMC] and cpt1ab group (cpt1ab, cpt1b, cpt1a2b, 114845556 [CPT1A]).
- stat3 represses expression of ppargc1a, asip2b/agrp and npy/114842492 [NPY].
- cpt1ab group is linked to acsl3b group (acsl3b, acsl5, acsl1a, acsl2, acsl4a, acsl3a, acsl6, acsbg2, 114864609 [ACSL], 114862036 [ACSBG]) via Acyl-CoA.
- acsl3b group is linked to Fatty acid (relation type not given).
- pparab/114861502 [NR1C1] induces expression of cpt1ab group.
- pparab/114861502 [NR1C1] is linked to Long-chain fatty acid (relation type not given).
- stk11 activates prkaa2 group (prkaa2, prkaa1, prkab2, prkab1b, prkab1a, prkag3a, prkag3b, prkag1, 114844983 [PRKAG], 114852871 [PRKAG]) by phosphorylation.
- prkaa2 group indirectly activates slc2a1c/slc2a1b/114843113 [SLC2A4].
- prkaa2 group indirectly inhibits pck2/pck1 and g6pc3 group (g6pc3, g6pc1a.2, 114845858 [G6PC], 114860013 [G6PC]).
- prkaa2 group inhibits acacb by phosphorylation.
- acacb is linked to cpt1ab group via Malonyl-CoA.
- prkcq activates ikbkb group and mapk8a group.
- prkcq is linked to Diacylglycerol (relation type not given).
- akt3a group (akt3a, akt1, akt3b, akt2, 114869279 [AKT]) is linked to N-Acylsphingosine (relation type not given).
- cd36 is linked to Fatty acid (relation type not given).
- 114862949 [LEP] activates lepr.
- adipor1a/adipor2 indirectly activates pparab/114861502 [NR1C1].
- adipor1a/adipor2 binds appl1.
- Calcium cation activates 114866400 [CAMKK2].
- 114866400 [CAMKK2] activates prkaa2 group by phosphorylation.
- rxrbb group (rxrbb, rxraa, rxrba, rxrgb) is linked to 9-cis-Retinoic acid (relation type not given).

## Genes
- mapk8a (114841906): mitogen-activated protein kinase 8 isoform X1 [K04440; EC 2.7.11.24]
- akt3a (114841965): RAC-gamma serine/threonine-protein kinase isoform X1 [K04456; EC 2.7.11.1]
- rxrbb (114842470): retinoic acid receptor RXR-beta-B isoform X1 [K08524]
- 114842492: neuropeptide Y [K05232]
- tnfrsf1a (114842944): tumor necrosis factor receptor superfamily member 1A isoform X1 [K03158]
- 114843113: solute carrier family 2, facilitated glucose transporter member 4-like [K07191]
- acsl3b (114843998): long-chain-fatty-acid--CoA ligase 3b isoform X1 [K01897; EC 6.2.1.3]
- stk11 (114844335): serine/threonine-protein kinase STK11 [K07298; EC 2.7.11.1]
- asip2b (114844426): agouti-signaling protein 2b [K05231]
- prkag3a (114844729): 5'-AMP-activated protein kinase subunit gamma-1 isoform X1 [K07200]
- irs4b (114844848): insulin receptor substrate 2 [K07187]
- prkab2 (114844944): 5'-AMP-activated protein kinase subunit beta-2 [K07199]
- 114844983: 5'-AMP-activated protein kinase, regulatory gamma subunit [K07200]
- 114845361: inhibitor of nuclear factor kappa-B kinase subunit alpha-like isoform X1 [K04467; EC 2.7.11.10]
- mapk8b (114845408): mitogen-activated protein kinase 8 isoform X1 [K04440; EC 2.7.11.24]
- g6pc3 (114845547): glucose-6-phosphatase 3 [K01084; EC 3.1.3.9]
- 114845556: carnitine O-palmitoyltransferase 1, liver isoform-like isoform X1 [K08765; EC 2.3.1.21]
- 114845605: TNF receptor-associated factor 2-like isoform X1 [K03173; EC 2.3.2.27]
- socs3b (114845825): suppressor of cytokine signaling 3b [K04696]
- g6pc1a.2 (114845857): glucose-6-phosphatase catalytic subunit 1 [K01084; EC 3.1.3.9]
- 114845858: LOW QUALITY PROTEIN: glucose-6-phosphatase catalytic subunit 1-like [K01084; EC 3.1.3.9]
- 114846348: insulin receptor substrate 2 [K07187]
- acsl5 (114846434): long-chain-fatty-acid--CoA ligase 5 [K01897; EC 6.2.1.3]
- irs2b (114847157): insulin receptor substrate 2 [K07187]
- prkag3b (114847174): 5'-AMP-activated protein kinase subunit gamma-3b [K07200]
- slc2a1c (114848389): solute carrier family 2, facilitated glucose transporter member 1 isoform X1 [K07299]
- nfkbiab (114848588): nuclear factor of kappa light polypeptide gene enhancer in B-cells inhibitor, alpha b [K04734]
- akt1 (114848934): RAC-alpha serine/threonine-protein kinase [K04456; EC 2.7.11.1]
- 114849221: proopiomelanocortin [K05228]
- 114849518: NF-kappa-B inhibitor alpha-like [K04734]
- nfkbie (114849910): NF-kappa-B inhibitor epsilon [K05872]
- 114851167: proopiomelanocortin [K05228]
- si:ch73-335l21.1 (114851205): insulin receptor substrate 1-B isoform X2 [K16172]
- ppargc1a (114851321): peroxisome proliferator-activated receptor gamma coactivator 1-alpha isoform X1 [K07202]
- rela (114851349): transcription factor p65 isoform X1 [K04735]
- agrp (114852153): agouti-related protein [K05231]
- tradd (114852268): tumor necrosis factor receptor type 1-associated DEATH domain protein [K03171]
- 114852871: 5'-AMP-activated protein kinase, regulatory gamma subunit [K07200]
- acsbg2 (114853542): long-chain-fatty-acid--CoA ligase ACSBG2 isoform X1 [K15013; EC 6.2.1.3]
- rxrgb (114853923): retinoic acid receptor RXR-gamma-B isoform X4 [K08526]
- lepr (114854057): leptin receptor [K05062]
- prkaa2 (114854090): 5'-AMP-activated protein kinase catalytic subunit alpha-2 isoform X1 [K07198; EC 2.7.11.31]
- pck2 (114854235): phosphoenolpyruvate carboxykinase [GTP], mitochondrial [K01596; EC 4.1.1.32]
- acsl1a (114854670): long-chain-fatty-acid--CoA ligase 1a isoform X1 [K01897; EC 6.2.1.3]
- slc2a1b (114855299): LOW QUALITY PROTEIN: solute carrier family 2, facilitated glucose transporter member 1 [K07299]
- pck1 (114855476): phosphoenolpyruvate carboxykinase, cytosolic [GTP] [K01596; EC 4.1.1.32]
- appl1 (114855962): DCC-interacting protein 13-alpha isoform X1 [K08733]
- adipor1a (114856041): adiponectin receptor protein 1a [K07297]
- tnfrsf1b (114856265): tumor necrosis factor receptor superfamily member 1B isoform X1 [K05141]
- prkag1 (114856337): 5'-AMP-activated protein kinase subunit gamma-1 [K07200]
- cpt1ab (114856798): carnitine O-palmitoyltransferase 1, liver isoform isoform X1 [K08765; EC 2.3.1.21]
- pparab (114857104): peroxisome proliferator-activated receptor alpha b [K07294]
- cpt1b (114857612): carnitine O-palmitoyltransferase 1, muscle isoform [K08765; EC 2.3.1.21]
- ptpn11b (114858768): tyrosine-protein phosphatase non-receptor type 11b isoform X1 [K07293; EC 3.1.3.48]
- mtor (114858796): serine/threonine-protein kinase mTOR [K07203; EC 2.7.11.1]
- ikbkg (114858847): NF-kappa-B essential modulator isoform X1 [K07210]
- si:ch211-112c15.8 (114858902): tumor necrosis factor receptor superfamily member 1A [K03158]
- 114860013: glucose-6-phosphatase catalytic subunit 1-like [K01084; EC 3.1.3.9]
- cpt1a2b (114860051): carnitine O-palmitoyltransferase 1, liver isoform isoform X1 [K08765; EC 2.3.1.21]
- socs3a (114860968): suppressor of cytokine signaling 3a [K04696]
- stat3 (114860996): signal transducer and activator of transcription 3 isoform X2 [K04692]
- 114861502: peroxisome proliferator-activated receptor alpha-like isoform X1 [K07294]
- ikbkb (114861862): inhibitor of nuclear factor kappa-B kinase subunit beta isoform X1 [K07209; EC 2.7.11.10]
- 114862036: long-chain-fatty-acid--CoA ligase ACSBG2-like [K15013; EC 6.2.1.3]
- acacb (114862068): acetyl-CoA carboxylase isoform X4 [K01946; EC 6.4.1.2, 6.3.4.14, 2.1.3.15]
- cd36 (114862417): platelet glycoprotein 4 [K06259]
- adipor2 (114862703): adiponectin receptor protein 2 [K07297]
- prkcq (114862891): protein kinase C theta type [K18052; EC 2.7.11.13]
- 114862949: leptin [K05424]
- akt3b (114862981): RAC-gamma serine/threonine-protein kinase [K04456; EC 2.7.11.1]
- prkab1b (114863143): 5'-AMP-activated protein kinase subunit beta-1b [K07199]
- acsl2 (114863154): long-chain-fatty-acid--CoA ligase 1 [K01897; EC 6.2.1.3]
- jak2b (114863191): tyrosine-protein kinase JAK2 isoform X1 [K04447; EC 2.7.10.2]
- acsl4a (114863938): long-chain-fatty-acid--CoA ligase 4 [K01897; EC 6.2.1.3]
- mapk9 (114864012): mitogen-activated protein kinase 9 isoform X1 [K04440; EC 2.7.11.24]
- nfkb1 (114864181): nuclear factor NF-kappa-B p105 subunit [K02580]
- 114864609: long-chain-fatty-acid--CoA ligase 1-like isoform X1 [K01897; EC 6.2.1.3]
- tnfa (114865591): tumor necrosis factor a (TNF superfamily, member 2) [K03156]
- npy (114865854): pro-neuropeptide Y [K05232]
- rxrba (114866122): retinoic acid receptor RXR-beta-A isoform X1 [K08525]
- 114866400: calcium/calmodulin-dependent protein kinase kinase 2 isoform X1 [K07359; EC 2.7.11.17]
- 114866528: TNF receptor-associated factor 2-like [K03173; EC 2.3.2.27]
- prkab1a (114866539): 5'-AMP-activated protein kinase subunit beta-1a [K07199]
- traf2b (114866591): TNF receptor-associated factor 2 [K03173; EC 2.3.2.27]
- prkaa1 (114866688): 5'-AMP-activated protein kinase catalytic subunit alpha-1 [K07198; EC 2.7.11.31]
- rxraa (114866758): retinoic acid receptor RXR-alpha-A isoform X1 [K08524]
- jak2a (114866765): tyrosine-protein kinase JAK2a [K04447; EC 2.7.10.2]
- ptpn11a (114866936): tyrosine-protein phosphatase non-receptor type 11 isoform X1 [K07293; EC 3.1.3.48]
- mapk10 (114867198): mitogen-activated protein kinase 10 isoform X1 [K04440; EC 2.7.11.24]
- acsl3a (114867692): long-chain-fatty-acid--CoA ligase 3a [K01897; EC 6.2.1.3]
- akt2 (114868391): RAC-beta serine/threonine-protein kinase [K04456; EC 2.7.11.1]
- 114869279: RAC-beta serine/threonine-protein kinase-like [K04456; EC 2.7.11.1]
- acsl6 (114869398): long-chain-fatty-acid--CoA ligase 6 isoform X1 [K01897; EC 6.2.1.3]
- si:ch211-284e13.4 (114869594): insulin receptor substrate 1-B [K16172]
- 114870842: inhibitor of nuclear factor kappa-B kinase subunit alpha-like [K04467; EC 2.7.11.10]

## Compounds on the reference map, across all species
Acyl-CoA; Calcium cation; Malonyl-CoA; Fatty acid; Diacylglycerol; N-Acylsphingosine; Long-chain fatty acid; 9-cis-Retinoic acid

Name of this pathway: Adipocytokine signaling pathway - Betta splendens (Siamese fighting fish)
KEGG pathway bspl04920
Class: Organismal Systems > Endocrine system

Increased adipocyte volume and number are positively correlated with leptin production, and negatively correlated with production of adiponectin. Leptin is an important regulator of energy intake and metabolic rate primarily by acting at hypothalamic nuclei. Leptin exerts its anorectic effects by modulating the levels of neuropeptides such as NPY, AGRP, and alpha-MSH. This leptin action is through the JAK kinase, STAT3 phosphorylation, and nuclear transcriptional effect. Adiponectin lowers plasma glucose and FFAs. These effects are partly accounted for by adiponectin-induced AMPK activation, which in turn stimulates skeletal muscle fatty acid oxidation and glucose uptake. Furthermore, activation of AMPK by adiponectin suppresses endogenous glucose production, concomitantly with inhibition of PEPCK and G6Pase expression. The proinflammatory cytokine TNFalpha has been implicated as a link between obesity and insulin resistance. TNFalpha interferes with early steps of insulin signaling. Several data have shown that TNFalpha inhibits IRS1 tyrosine phosphorylation by promoting its serine phosphorylation. Among the serine/threonine kinases activated by TNFalpha, JNK, mTOR and IKK have been shown to be involved in this phosphorylation.

## Related pathways
- MAPK signaling pathway; Insulin signaling pathway
